D-ribose degradation in Streptomonospora salina

Class: Carbohydrate metabolism. Proteins placed by automatic annotation (unreviewed entries).

Sub-pathway: D-ribose 5-phosphate from beta-D-ribopyranose
Step 2 of 2: ribokinase (EC 2.7.1.15). Genes: rbsK (HNR25_002955, A0A841E9R9)
  D-ribose + ATP = D-ribose 5-phosphate + ADP + H(+) [RHEA:13697]
